Protoheme biosynthesis in Glycomyces paridis

Class: Porphyrin-containing compound metabolism. Proteins placed by automatic annotation (unreviewed entries).

Member: coproporphyrinogen III oxidase (coproporphyrin-forming) (EC 1.3.3.15). Genes: hemG (E9998_20265, A0A4S8P3U5)
  coproporphyrinogen III + 3 O2 = coproporphyrin III + 3 H2O2 [RHEA:43436]
Member: coproporphyrin ferrochelatase (EC 4.99.1.9). Genes: cpfC (E9998_05290, A0A4S8PMT8)
  Fe-coproporphyrin III + 2 H(+) = coproporphyrin III + Fe(2+) [RHEA:49572]
